Propanoate metabolism in unclassified Clostridiales 6 (metagenomic species pangenome msp_0425)
Subsystem of Gut microbiome atlas model msp_0425, a genome-scale metabolic model of unclassified Clostridiales 6 (metagenomic species pangenome msp_0425). It holds 12 reactions.
The model file names no subsystems; reactions are grouped by the subsystem or pathway that their identifiers have in BiGG, VMH, KEGG or MetaCyc, so a group may be only a fragment of its pathway.

- CoA + Propionyladenylate => AMP + Propionyl-CoA in the cytosol. Propinol adenylate:CoA ligase (AMP-forming) (EC 6.2.1.1, 6.2.1.17), no gene assigned.
- Phosphate + H+ + Propionyl-CoA <=> CoA + Propionyl phosphate in the cytosol. acetyl-CoA:phosphate acetyltransferase (EC 2.3.1.8), no gene assigned.
- ADP + Propionyl phosphate => ATP + H+ + Propionate in the cytosol. ATP:acetate phosphotransferase (EC 2.7.2.1, 2.7.2.15), no gene assigned.
- Propionate + Lactoyl-CoA <=> Propionyl-CoA + L-Lactate in the cytosol. Acetyl-CoA:propanoate CoA-transferase (EC 2.8.3.1), no gene assigned.
- H2O + Oxaloacetate + Propionyl-CoA => CoA + H+ + 2-Methylcitrate in the cytosol. 2-Methylcitrate oxaloacetate-lyase (EC 2.3.3.5, 4.1.3.31), no gene assigned.
- Propionyl-CoA + Electron-transferring flavoprotein <=> Acrylyl-CoA + Reduced electron-transferring flavoprotein in the cytosol. Propanoyl-CoA:(acceptor) 2,3-oxidoreductase (EC 1.3.99.3), no gene assigned.
- Lactoyl-CoA <=> H2O + Acrylyl-CoA in the cytosol. Lactoyl-CoA hydro-lyase (EC 4.2.1.54), no gene assigned.
- CoA + 2-Oxobutyrate + 2 Oxidizedferredoxin <=> CO2 + 2 H+ + Propionyl-CoA + 2 Reducedferredoxin in the cytosol. 2-oxobutanoate:ferredoxin 2-oxidoreductase (CoA-propanoylating) (EC 1.2.7.1, 1.2.7.2), no gene assigned.
- Glycerone-phosphate => Phosphate + H+ + 2-Oxopropanal in the cytosol. Glycerone-phosphate phospho-lyase (EC 4.2.3.3), no gene assigned.
- PPi + Propionyladenylate => ATP + H+ + Propionate in the cytosol. Propanoate:CoA ligase (AMP-forming) (EC 6.2.1.1, 6.2.1.17), no gene assigned.
- NADH + H+ + Propanal => NAD + Optal in the cytosol. Propane-1,3-diol:NAD+ 1-oxidoreductase (EC 1.1.1.202), no gene assigned.
- CoA + 2-Oxobutyrate => Formate + Propionyl-CoA in the cytosol. Acetyl-CoA:formate C-acetyltransferase (EC 2.3.1.54), no gene assigned.